Path2Models BMID000000141885: Biotin metabolism
Organism: Marinomonas sp. (strain MWYL1)
16 reactions and 20 genes.
The model assigns no subsystems; reactions are grouped by the KEGG pathway of their KEGG reaction, so a group may be only a fragment of its pathway. Arrows are two-way because the pipeline did not curate directions.

1. Biotinyl-5'-AMP:apo-[carboxylase] ligase (AMP-forming) (MNXR48741_i), EC 6.3.4.10, 6.3.4.11, 6.3.4.15, 6.3.4.9
   H(+) + AMP + Holo-[carboxylase] <=> biotinyl-5'-AMP + Apo-[carboxylase]  (intracellular)
   Genes: Mmwyl1_4292

2. biotin:CoA ligase (AMP-forming) (MNXR934_i), EC 6.2.1.11, 6.3.4.10, 6.3.4.11, 6.3.4.15, 6.3.4.9
   H(+) + ATP + biotin <=> diphosphate(3-) + biotinyl-5'-AMP  (intracellular)
   Genes: Mmwyl1_4292

3. 6-Carboxyhyxanoate:CoA ligase (AMP-forming) (MNXR1141_i), EC 6.2.1.14
   diphosphate(3-) + AMP + pimeloyl-CoA(5-) <=> CoA + pimelate(2-) + ATP  (intracellular)
   Genes: MetaCyc_GHKD_3525_MONOMER

4. 7,8-Diaminononanoate:carbon-dioxide cyclo-ligase (MNXR1455_i), EC 6.3.3.3
   3 H(+) + dethiobiotin(1-) + ADP + phosphate <=> 7,8-diaminononanoate cation + CO(2) + ATP  (intracellular)
   Genes: Mmwyl1_3453 or MetaCyc_GHKD_3522_MONOMER

5. 6-Carboxyhexanoyl-CoA:L-alanine C-carboxyhexanoyltransferase (decarboxylating) (MNXR733_i), EC 2.3.1.47
   H(+) + L-alanine zwitterion + pimeloyl-CoA(5-) <=> 8-amino-7-oxononanoic acid zwitterion + CoA + CO(2)  (intracellular)
   Genes: Mmwyl1_3456 or MetaCyc_GHKD_3525_MONOMER

6. S-Adenosyl-L-methionine:8-amino-7-oxononanoate aminotransferase (MNXR700_i), EC 2.6.1.62
   8-amino-7-oxononanoic acid zwitterion + S-adenosyl-L-methionine <=> 7,8-diaminononanoate cation + S-adenosyl-4-methylthio-2-oxobutanoate  (intracellular)
   Genes: Mmwyl1_3459 or MetaCyc_GHKD_3528_MONOMER

7. RXN-11484.c (MNXR61376_i), EC 2.3.1.47
   8-amino-7-oxononanoic acid zwitterion + CO(2) + holo-[acyl-carrier protein] <=> Pimelyl-[acyl-carrier protein] + L-alanine zwitterion  (intracellular)
   Genes: Mmwyl1_3456

8. pimelyl-[acyl-carrier protein] methyl ester hydrolase (MNXR9407_i), EC 3.1.1.85
   Pimelyl-[acyl-carrier protein] + methanol <=> Pimelyl-[acyl-carrier protein] methyl ester + H2O  (intracellular)
   Genes: Mmwyl1_3455

9. glutaryl-[acp]-methyl-ester:malonyl-[acyl-carrier protein] C-acyltransferase (decarboxylating) (MNXR61371_i), EC 2.3.1.179, 2.3.1.41
   CO(2) + holo-[acyl-carrier protein] + 3-Ketopimeloyl-[acp] methyl ester <=> carboxyacetyl-[acyl-carrier protein] + Glutaryl-[acp] methyl ester  (intracellular)
   Genes: Mmwyl1_3885 or Mmwyl1_4242 or Mmwyl1_0031 or Mmwyl1_2134 or Mmwyl1_3888

10. S-adenosyl-L-methionine:malonyl-CoA O-methyltransferase (MNXR61181_i), EC 2.1.1.197
   H(+) + S-adenosyl-L-homocysteine + Malonyl-[acp] methyl ester <=> S-adenosyl-L-methionine + carboxyacetyl-[acyl-carrier protein]  (intracellular)
   Genes: Mmwyl1_3454

11. dethiobiotin:sulfur sulfurtransferase (MNXR59220_i), EC 2.8.1.6
   2 H(+) + dethiobiotin(1-) + 2 S-adenosyl-L-methionine + 2 e(-) + a sulfur acceptor <=> biotin + 2 5'-deoxyadenosine + 2 L-methionine zwitterion  (intracellular)
   Genes: Mmwyl1_3457

12. malonyl-[acyl-carrier protein]-methyl-ester:malonyl-[acyl-carrier protein] C-acyltransferase (MNXR61367_i), EC 2.3.1.179, 2.3.1.41
   CO(2) + holo-[acyl-carrier protein] + 3-Ketoglutaryl-[acp] methyl ester <=> carboxyacetyl-[acyl-carrier protein] + Malonyl-[acp] methyl ester  (intracellular)
   Genes: Mmwyl1_3885 or Mmwyl1_4242 or Mmwyl1_0031 or Mmwyl1_2134 or Mmwyl1_3888

13. 3-hydroxyglutaryl-[acp]-methyl-ester:NADP+ oxidoreductase (MNXR61368_i), EC 1.1.1.100
   H(+) + NADPH + 3-Ketoglutaryl-[acp] methyl ester <=> NADP(+) + 3-Hydroxyglutaryl-[acp] methyl ester  (intracellular)
   Genes: Mmwyl1_1828 or Mmwyl1_2132 or Mmwyl1_3887 or Mmwyl1_4168

14. 3-hydroxyglutaryl-[acp]-methyl-ester hydro-lyase (MNXR61369_i), EC 4.2.1.59
   H2O + Enoylglutaryl-[acp] methyl ester <=> 3-Hydroxyglutaryl-[acp] methyl ester  (intracellular)
   Genes: Mmwyl1_1283

15. 3-hydroxypimeloyl-[acp]-methyl-ester:NADP+ oxidoreductase (MNXR61372_i), EC 1.1.1.100
   H(+) + NADPH + 3-Ketopimeloyl-[acp] methyl ester <=> NADP(+) + 3-Hydroxypimeloyl-[acp] methyl ester  (intracellular)
   Genes: Mmwyl1_1828 or Mmwyl1_2132 or Mmwyl1_3887 or Mmwyl1_4168

16. 3-hydroxypimeloyl-[acp]-methyl-ester hydro-lyase (MNXR61373_i), EC 4.2.1.59
   H2O + Enoylpimeloyl-[acp] methyl ester <=> 3-Hydroxypimeloyl-[acp] methyl ester  (intracellular)
   Genes: Mmwyl1_1283